One subsystem of Gut microbiome atlas model msp_1332, a genome-scale metabolic model of unclassified Christensenellaceae-Catabacteriaceae (metagenomic species pangenome msp_1332): 4 reactions.
The model file names no subsystems; reactions are grouped by the subsystem or pathway that their identifiers have in BiGG, VMH, KEGG or MetaCyc, so a group may be only a fragment of its pathway.

1. 1-methylxanthine:oxygen oxidoreductase, EC 1.17.3.2
   H2O + O2 + 1-Methylxanthine → H2O2 + 1-Methyluric acid  (cytosol)

2. 1,7-dimethylxanthine:oxygen oxidoreductase, EC 1.17.3.2
   H2O + O2 + Paraxanthine → H2O2 + 1,7-Dimethyluric acid  (cytosol)

3. 3,7-dimethylxanthine:oxygen oxidoreductase, EC 1.17.3.2
   H2O + O2 + Theobromine → H2O2 + 3,7-Dimethyluric acid  (cytosol)

4. 7-methylxanthine:oxygen oxidoreductase, EC 1.17.3.2
   H2O + O2 + 7-Methylxanthine → H2O2 + 7-Methyluric acid  (cytosol)

Subsystem: Caffeine metabolism